Folate biosynthesis - Bradyrhizobium septentrionale
KEGG pathway bsep00790
Organism: Bradyrhizobium septentrionale (Prokaryotes > Bacteria > Alphaproteobacteria > Bradyrhizobium)
Projected from a reference pathway through KEGG orthologs, so not all of it need apply to this organism.
Class: Metabolism > Metabolism of cofactors and vitamins

Tetrahydrofolate biosynthesis, GTP => THF (module M00126, complete in this genome):
Step 1: GTP => Formamidopyrimidine nucleoside triphosphate. GTP + H2O <=> Formamidopyrimidine nucleoside triphosphate (R00428, EC 3.5.4.16). Catalysed by GTP cyclohydrolase IA: HAP48_0035060, folE (HAP48_0045165).
Step 2: Formamidopyrimidine nucleoside triphosphate => 2,5-Diaminopyrimidine nucleoside triphosphate. Formamidopyrimidine nucleoside triphosphate + H2O <=> 2,5-Diaminopyrimidine nucleoside triphosphate + Formate (R05046, EC 3.5.4.16). Catalysed by GTP cyclohydrolase IA: HAP48_0035060, folE.
Step 3: 2,5-Diaminopyrimidine nucleoside triphosphate <=> 2,5-Diamino-6-(5'-triphosphoryl-3',4'-trihydroxy-2'-oxopentyl)-amino-4-oxopyrimidine (R05048, EC 3.5.4.16). Catalysed by GTP cyclohydrolase IA: HAP48_0035060, folE.
Step 4: 2,5-Diamino-6-(5'-triphosphoryl-3',4'-trihydroxy-2'-oxopentyl)-amino-4-oxopyrimidine => 7,8-Dihydroneopterin 3'-triphosphate. 7,8-Dihydroneopterin 3'-triphosphate + H2O <=> 2,5-Diamino-6-(5'-triphosphoryl-3',4'-trihydroxy-2'-oxopentyl)-amino-4-oxopyrimidine (R04639, EC 3.5.4.16). Catalysed by GTP cyclohydrolase IA: HAP48_0035060, folE.
Step 5: 7,8-Dihydroneopterin 3'-triphosphate => Dihydroneopterin phosphate. Reaction R04638. No gene is listed for this step.
Step 6: Dihydroneopterin phosphate => 7,8-Dihydroneopterin. Reaction R04621. No gene is listed for this step.
  Alternative to steps 5-6: 7,8-Dihydroneopterin 3'-triphosphate => 7,8-Dihydroneopterin. 7,8-Dihydroneopterin 3'-triphosphate + 3 H2O <=> 7,8-Dihydroneopterin + 3 Orthophosphate (R04620, EC 3.1.3.1). Catalysed by alkaline phosphatase D: family.
Step 7: 7,8-Dihydroneopterin => 6-(Hydroxymethyl)-7,8-dihydropterin. 7,8-Dihydroneopterin <=> Glycolaldehyde + 6-(Hydroxymethyl)-7,8-dihydropterin (R03504, EC 4.1.2.25). Catalysed by 7,8-dihydroneopterin aldolase/epimerase/oxygenase: folB (HAP48_0031205), folB (HAP48_0031830).
Step 8: 6-(Hydroxymethyl)-7,8-dihydropterin => 6-Hydroxymethyl-7,8-dihydropterin diphosphate. ATP + 6-(Hydroxymethyl)-7,8-dihydropterin <=> AMP + 6-Hydroxymethyl-7,8-dihydropterin diphosphate (R03503, EC 2.7.6.3). Catalysed by 2-amino-4-hydroxy-6-hydroxymethyldihydropteridine diphosphokinase: folK (HAP48_0031200).
Step 9: From the product of step 7: 6-(Hydroxymethyl)-7,8-dihydropterin => Dihydropteroate. 6-(Hydroxymethyl)-7,8-dihydropterin + 4-Aminobenzoate <=> Dihydropteroate + H2O (R03066, EC 2.5.1.15). Catalysed by dihydropteroate synthase: folP (HAP48_0031210).
Step 10: From the product of step 8: 6-Hydroxymethyl-7,8-dihydropterin diphosphate => Dihydropteroate. 6-Hydroxymethyl-7,8-dihydropterin diphosphate + 4-Aminobenzoate <=> Diphosphate + Dihydropteroate (R03067, EC 2.5.1.15). Catalysed by dihydropteroate synthase: folP.
Step 11: Dihydropteroate => Dihydrofolate. ATP + Dihydropteroate + L-Glutamate <=> ADP + Orthophosphate + Dihydrofolate (R02237, EC 6.3.2.12, 6.3.2.17). Catalysed by dihydrofolate synthase / folylpolyglutamate synthase: HAP48_0016095.
Step 12: Dihydrofolate <=> Tetrahydrofolate. Tetrahydrofolate + NAD+ <=> Dihydrofolate + NADH + H+ (R00936, EC 1.5.1.3). Catalysed by dihydrofolate reductase: HAP48_0002440. Alternatively: Tetrahydrofolate + NADP+ <=> Dihydrofolate + NADPH + H+ (R00939, EC 1.5.1.3). Catalysed by dihydrofolate reductase: HAP48_0002440.

PreQ1 biosynthesis, GTP => 7-Aminomethyl-7-deazaguanine (module M00988, complete in this genome):
Step 1: GTP => Formamidopyrimidine nucleoside triphosphate. Reaction R00428 (HAP48_0035060, folE), as in step 1 of module M00126.
Step 2: Formamidopyrimidine nucleoside triphosphate => 2,5-Diaminopyrimidine nucleoside triphosphate. Reaction R05046 (HAP48_0035060, folE), as in step 2 of module M00126.
Step 3: 2,5-Diaminopyrimidine nucleoside triphosphate => 2,5-Diamino-6-(5'-triphosphoryl-3',4'-trihydroxy-2'-oxopentyl)-amino-4-oxopyrimidine. Reaction R05048 (HAP48_0035060, folE), as in step 3 of module M00126.
Step 4: 2,5-Diamino-6-(5'-triphosphoryl-3',4'-trihydroxy-2'-oxopentyl)-amino-4-oxopyrimidine => 7,8-Dihydroneopterin 3'-triphosphate. Reaction R04639 (HAP48_0035060, folE), as in step 4 of module M00126.
Step 5: 7,8-Dihydroneopterin 3'-triphosphate => 6-Carboxy-5,6,7,8-tetrahydropterin. 7,8-Dihydroneopterin 3'-triphosphate + H2O <=> 6-Carboxy-5,6,7,8-tetrahydropterin + Acetaldehyde + Triphosphate (R09959, EC 4.1.2.50). Catalysed by 6-pyruvoyltetrahydropterin/6-carboxytetrahydropterin synthase: HAP48_0006830, HAP48_0035055, HAP48_0049265.
Step 6: 6-Carboxy-5,6,7,8-tetrahydropterin => 7-Carboxy-7-carbaguanine. 6-Carboxy-5,6,7,8-tetrahydropterin <=> 7-Carboxy-7-carbaguanine + Ammonia (R10002, EC 4.3.99.3). Catalysed by 7-carboxy-7-deazaguanine synthase: queE (HAP48_0006825), queE (HAP48_0035050).
Step 7: 7-Carboxy-7-carbaguanine => 7-Cyano-7-carbaguanine. 2 ATP + Ammonia + 7-Carboxy-7-carbaguanine <=> 2 AMP + 2 Diphosphate + 7-Cyano-7-carbaguanine (R09978, EC 6.3.4.20). Catalysed by 7-cyano-7-deazaguanine synthase: queC (HAP48_0037725).
Step 8: 7-Cyano-7-carbaguanine => 7-Aminomethyl-7-carbaguanine. 7-Aminomethyl-7-carbaguanine + 2 NADP+ <=> 7-Cyano-7-carbaguanine + 2 NADPH + 2 H+ (R07605, EC 1.7.1.13). Catalysed by 7-cyano-7-deazaguanine reductase: queF (HAP48_0040105).

Molybdenum cofactor biosynthesis, GTP => molybdenum cofactor (module M00880, complete in this genome):
Step 1: GTP => (8S)-3',8-Cyclo-7,8-dihydroguanosine 5'-triphosphate. GTP + S-Adenosyl-L-methionine + Reduced acceptor <=> (8S)-3',8-Cyclo-7,8-dihydroguanosine 5'-triphosphate + 5'-Deoxyadenosine + L-Methionine + Acceptor (R09394, EC 4.1.99.22). Catalysed by GTP 3',8-cyclase: moaA (HAP48_0033980).
Step 2: (8S)-3',8-Cyclo-7,8-dihydroguanosine 5'-triphosphate => Precursor Z. (8S)-3',8-Cyclo-7,8-dihydroguanosine 5'-triphosphate + H2O <=> Precursor Z + Diphosphate (R11372, EC 4.6.1.17). Catalysed by cyclic pyranopterin monophosphate synthase: moaC (HAP48_0040215).
Step 3: Precursor Z => Molybdopterin. Precursor Z + 2 Thiocarboxy-[sulfur-carrier protein] <=> Molybdopterin + 2 Sulfur-carrier protein (R09395, EC 2.8.1.12). Catalysed by molybdopterin synthase catalytic subunit: HAP48_0022315.
Step 4: Molybdopterin => Adenylated molybdopterin. ATP + Molybdopterin <=> Diphosphate + Adenylated molybdopterin (R09726, EC 2.7.7.75). Catalysed by molybdopterin adenylyltransferase: moaB (HAP48_0006685).
Step 5: Adenylated molybdopterin => Molybdoenzyme molybdenum cofactor. Adenylated molybdopterin + Molybdate <=> Molybdoenzyme molybdenum cofactor + AMP + H2O (R09735, EC 2.10.1.1). Catalysed by molybdopterin molybdotransferase: HAP48_0003915, HAP48_0004060, HAP48_0040325.

Further reactions:
  GTP => 2,5-Diamino-6-(5-phospho-D-ribosylamino)pyrimidin-4(3H)-one. GTP + 4 H2O <=> Formate + 2,5-Diamino-6-(5-phospho-D-ribosylamino)pyrimidin-4(3H)-one + 2 Orthophosphate (R00425, EC 3.5.4.25). Catalysed by 3,4-dihydroxy 2-butanone 4-phosphate synthase / GTP cyclohydrolase II: ribB (HAP48_0028840).
  7,8-Dihydroneopterin 3'-triphosphate => 6-Pyruvoyltetrahydropterin. 7,8-Dihydroneopterin 3'-triphosphate <=> 6-Pyruvoyltetrahydropterin + Triphosphate (R04286, EC 4.2.3.12). Catalysed by 6-pyruvoyltetrahydropterin/6-carboxytetrahydropterin synthase: HAP48_0006830, HAP48_0035055, HAP48_0049265.
  7,8-Dihydroneopterin => 7,8-Dihydroxanthopterin. 7,8-Dihydroneopterin + Oxygen <=> 7,8-Dihydroxanthopterin + Formate + Glycolaldehyde (R11037, EC 1.13.11.81). Catalysed by 7,8-dihydroneopterin aldolase/epimerase/oxygenase: folB.
  7,8-Dihydroneopterin <=> 7,8-Dihydromonapterin (R11073, EC 5.1.99.8). Catalysed by 7,8-dihydroneopterin aldolase/epimerase/oxygenase: folB.
  4-(beta-D-Ribofuranosyl)aniline 5'-phosphate + 6-Hydroxymethyl-7,8-dihydropterin diphosphate => N-[(7,8-Dihydropterin-6-yl)methyl]-4-(beta-D-ribofuranosyl)aniline 5'-phosphate. 6-Hydroxymethyl-7,8-dihydropterin diphosphate + 4-(beta-D-Ribofuranosyl)aniline 5'-phosphate <=> N-[(7,8-Dihydropterin-6-yl)methyl]-4-(beta-D-ribofuranosyl)aniline 5'-phosphate + Diphosphate (R10339, EC 2.5.1.105). Catalysed by 7,8-dihydropterin-6-yl-methyl-4-(beta-D-ribofuranosyl)aminobenzene 5'-phosphate synthase: HAP48_0008945, HAP48_0037715.
  Dihydrofolate <=> Folate. Dihydrofolate + NAD+ <=> Folate + NADH + H+ (R02235, EC 1.5.1.3). Catalysed by dihydrofolate reductase: HAP48_0002440.
  Folate => Tetrahydrofolate. Tetrahydrofolate + 2 NAD+ <=> Folate + 2 NADH + 2 H+ (R00937, EC 1.5.1.3). Catalysed by dihydrofolate reductase: HAP48_0002440.
  Tetrahydrofolate <=> THF-L-glutamate. ATP + Tetrahydrofolate + L-Glutamate <=> ADP + Orthophosphate + THF-L-glutamate (R00942, EC 6.3.2.17). Catalysed by dihydrofolate synthase / folylpolyglutamate synthase: HAP48_0016095.
  Folate => Tetrahydrofolate. Tetrahydrofolate + 2 NADP+ <=> Folate + 2 NADPH + 2 H+ (R00940, EC 1.5.1.3). Catalysed by dihydrofolate reductase: HAP48_0002440.
  Dihydrofolate <=> Folate. Dihydrofolate + NADP+ <=> Folate + NADPH + H+ (R02236, EC 1.5.1.3). Catalysed by dihydrofolate reductase: HAP48_0002440.
  4a-Hydroxytetrahydrobiopterin => Dihydrobiopterin. 4a-Hydroxytetrahydrobiopterin <=> Dihydrobiopterin + H2O (R04734, EC 4.2.1.96). Catalysed by 4a-hydroxytetrahydrobiopterin dehydratase: HAP48_0014640.
  7,8-Dihydrobiopterin => Tetrahydrobiopterin. Tetrahydrobiopterin + NADP+ <=> 7,8-Dihydrobiopterin + NADPH + H+ (R11765, EC 1.5.1.3). Catalysed by dihydrofolate reductase: HAP48_0002440.
  Molybdoenzyme molybdenum cofactor => Guanylyl molybdenum cofactor. Molybdoenzyme molybdenum cofactor + GTP <=> Guanylyl molybdenum cofactor + Diphosphate (R11581, EC 2.7.7.77). Catalysed by molybdenum cofactor guanylyltransferase: mobA (HAP48_0003930).
  Molybdoenzyme molybdenum cofactor => Cytidylyl molybdenum cofactor. Molybdoenzyme molybdenum cofactor + CTP <=> Cytidylyl molybdenum cofactor + Diphosphate (R11582, EC 2.7.7.76). Catalysed by molybdenum cofactor cytidylyltransferase: HAP48_0045900.
  Chorismate => 4-Amino-4-deoxychorismate. Chorismate + L-Glutamine <=> 4-Amino-4-deoxychorismate + L-Glutamate (R01716, EC 2.6.1.85). Catalysed by para-aminobenzoate synthetase component I: HAP48_0024830.
  THF-polyglutamate <=> THF-polyglutamate. ATP + THF-polyglutamate(n) + L-Glutamate <=> ADP + Orthophosphate + THF-polyglutamate(n+1) (R04241, EC 6.3.2.17). Catalysed by dihydrofolate synthase / folylpolyglutamate synthase: HAP48_0016095.

Other genes on the map:
  HAP48_0028805: alkaline phosphatase
  [EC:3.1.3.1]

Compounds on the reference map, across all species:
GTP; Tetrahydrofolate; 5-Phospho-alpha-D-ribose 1-diphosphate; 4-Hydroxybenzoate; Chorismate; Glycolaldehyde; Dihydrobiopterin; Tetrahydrobiopterin; Dihydrofolate; Folate; 4-Aminobenzoate; Sepiapterin; Dihydropteroate; 5,6,7,8-Tetrahydromethanopterin; 6-(Hydroxymethyl)-7,8-dihydropterin; 2,5-Diamino-6-(5-phospho-D-ribosylamino)pyrimidin-4(3H)-one; Pyrimidodiazepine; 7,8-Dihydrobiopterin; THF-polyglutamate; 6-Pyruvoyltetrahydropterin; 6-Lactoyl-5,6,7,8-tetrahydropterin; 6-Hydroxymethyl-7,8-dihydropterin diphosphate; 7,8-Dihydroneopterin; 7,8-Dihydroneopterin 3'-triphosphate; Formamidopyrimidine nucleoside triphosphate; 2,5-Diaminopyrimidine nucleoside triphosphate; Molybdopterin; Dihydroneopterin phosphate; Neopterin; 7,8-Dihydromethanopterin; 2,5-Diamino-6-(5'-triphosphoryl-3',4'-trihydroxy-2'-oxopentyl)-amino-4-oxopyrimidine; Biopterin; THF-L-glutamate; 4-Amino-4-deoxychorismate; 4a-Hydroxytetrahydrobiopterin; 7-Cyano-7-carbaguanine; 7-Aminomethyl-7-carbaguanine; Molybdoenzyme molybdenum cofactor; Precursor Z; Tetrahydrosarcinapterin; Adenylated molybdopterin; Guanylyl molybdenum cofactor; 6-Carboxy-5,6,7,8-tetrahydropterin; 7-Carboxy-7-carbaguanine; L-threo-Tetrahydrobiopterin; 4-(beta-D-Ribofuranosyl)aniline 5'-phosphate; N-[(7,8-Dihydropterin-6-yl)methyl]-4-(beta-D-ribofuranosyl)aniline 5'-phosphate; 7,8-Dihydroneopterin 2'-phosphate; 7,8-Dihydroneopterin 2',3'-cyclic phosphate; 5,6,7,8-Tetrahydromonapterin; 7,8-Dihydromonapterin; 7,8-Dihydroxanthopterin; 7,8-Dihydromonapterin 3'-triphosphate; 4-(beta-D-Ribofuranosyl)phenol 5'-phosphate; (8S)-3',8-Cyclo-7,8-dihydroguanosine 5'-triphosphate; Cytidylyl molybdenum cofactor; Thio-molybdenum cofactor; 6-(1'-Hydroxy-2'-oxopropyl)-tetrahydropterin

Modules complete in this genome:
  Tetrahydrofolate biosynthesis, GTP => THF (M00126)
  Molybdenum cofactor biosynthesis, GTP => molybdenum cofactor (M00880)
  PreQ1 biosynthesis, GTP => 7-Aminomethyl-7-deazaguanine (M00988)

Related pathways:
  Purine metabolism; Benzoate degradation; Phenylalanine, tyrosine and tryptophan biosynthesis; One carbon pool by folate; Methane metabolism
